Organism: Sagittula marina. Proteins placed by automatic annotation (unreviewed entries).

Sub-pathway: glycolate from 2-phosphoglycolate
Step 1 of 1: phosphoglycolate phosphatase (EC 3.1.3.18). Genes: GGQ68_002368 (A0A7W6GSI6)
  2-phosphoglycolate + H2O = glycolate + phosphate [RHEA:14369]

Pathway: glycolate biosynthesis (organic acid metabolism) in Sagittula marina.
